Organism: Halobacterium salinarum NRC-1 ATCC 700922, genome GCF_000006805.1 (Euryarchaeota); 2 of 3 orthologous groups of one pathway present.

- LipA, Lipoate synthase (COG0320; EC 2.8.1.8): VNG_RS08635 (WP_010903644.1, 311 aa)
- LplA, Lipoate-protein ligase A (COG0095; EC 6.3.1.20): VNG_RS00750 (WP_010902091.1, 272 aa), VNG_RS09925 (WP_010903895.1, 227 aa), VNG_RS11440 (WP_012289629.1, 248 aa)
Not found in this genome: LipB (COG0321)

Pathway or system: Lipoate biosynthesis.
